bilateral breast cancer
Mus musculus, Rat Genome Database disease ontology annotations

A breast carcinoma that is characterized by an individual having breast cancer in both breasts, either simultaneously or at different times.

Identifier: DOID:6741
Synonyms: bilateral breast carcinoma
Parent terms: is a breast carcinoma
Evidence codes: ISO sequence orthology

Genes annotated directly (12):
- Palb2 (partner and localizer of BRCA2): ISO from ClinVar PMID:17200668
- Rad51c (RAD51 paralog C): ISO from ClinVar PMID:25741868
- Mc1r (melanocortin 1 receptor): ISO from ClinVar PMID:16809487
- Pax7 (paired box 7): ISO from ClinVar PMID:25741868
- Atm (ataxia telangiectasia mutated): ISO from ClinVar PMID:10397742
- Brca2 (breast cancer 2, early onset): ISO from ClinVar PMID:25741868
- Sdhb (succinate dehydrogenase complex, subunit B, iron sulfur (Ip)): ISO from ClinVar PMID:17102082
- Plcg1 (phospholipase C, gamma 1): ISO from ClinVar PMID:25741868
- Apc (APC, WNT signaling pathway regulator): ISO from ClinVar PMID:26845104
- Ep300 (E1A binding protein p300): ISO from ClinVar PMID:25741868
- Nfkb2 (nuclear factor of kappa light polypeptide gene enhancer in B cells 2, p49/p100): ISO from ClinVar PMID:25741868
- Msh6 (mutS homolog 6): ISO from ClinVar PMID:23047549
